N(7)-methylguanine-tRNA biosynthesis in Emticicia agri

Class: tRNA modification. Proteins placed by automatic annotation (unreviewed entries).

Member: tRNA (guanine(46)-N(7))-methyltransferase (EC 2.1.1.33). Genes: trmB (EWM59_02740, A0A4Q5M4F7)
  guanosine(46) in tRNA + S-adenosyl-L-methionine = N(7)-methylguanosine(46) in tRNA + S-adenosyl-L-homocysteine [RHEA:42708]
